One subsystem of EMBL GEMs Lactobacillus graminis DSM 20719, a genome-scale metabolic model of Lactobacillus graminis DSM 20719: 3 reactions and 4 genes.
The model file names no subsystems; reactions are grouped by the subsystem or pathway that their identifiers have in BiGG, VMH, KEGG or MetaCyc, so a group may be only a fragment of its pathway.

reaction | equation | compartment | EC | gene rule | PMID
L-arginine transport via ABC system | ATP [cytosol] + H2O [cytosol] + L-Arginine [extracellular space] → ADP [cytosol] + L-Arginine [cytosol] + H+ [cytosol] + Phosphate [cytosol] | several | 3.6.3.21 | WP_057908466.1 and WP_057908630.1 and WP_083482015.1 | -
L-asparagine transport via ABC system | ATP [cytosol] + H2O [cytosol] + L-Asparagine [extracellular space] → ADP [cytosol] + L-Asparagine [cytosol] + H+ [cytosol] + Phosphate [cytosol] | several | - | - | -
L-lysine transport via ABC system | ATP [cytosol] + H2O [cytosol] + L-Lysine [extracellular space] → ADP [cytosol] + H+ [cytosol] + L-Lysine [cytosol] + Phosphate [cytosol] | several | 3.6.3.21 | WP_057907531.1 | -

Genes: WP_057908466.1, WP_057908630.1, WP_083482015.1, WP_057907531.1

Subsystem: ATP-driven transport